MapMan bin: RNA biosynthesis > RNA polymerase II-dependent transcription > transcription co-activation > TFIId complex > component TAF7
Species: Davidia involucrata
Database: MapMan bin assignment (PLAZA 5.0)
Identifier: 15.3.4.2.5
Parent bin: RNA biosynthesis > RNA polymerase II-dependent transcription > transcription co-activation > TFIId complex

Genes assigned to this bin (2):
- Dinv13451
- Dinv23876
